A KEGG organism pathway
Organism: Microbacterium caowuchunii (Prokaryotes > Bacteria > Actinomycetota > Microbacterium)
The steps and any description are KEGG's general ones. This genome's genes are matched to them by orthology.

## Reaction sequence 1
Step 1: UDP => dUDP. dUDP + Thioredoxin disulfide + H2O <=> Thioredoxin + UDP (R02018, EC 1.17.4.1). Catalysed by ribonucleoside-diphosphate reductase alpha chain: nrdE (F6J84_00700); ribonucleoside-diphosphate reductase beta chain: nrdF (F6J84_00705).
Step 2: dUDP <=> dUTP. ATP + dUDP <=> ADP + dUTP (R02331, EC 2.7.4.6). Catalysed by nucleoside-diphosphate kinase: F6J84_08885.
Step 3: dUTP => dUMP. dUTP + H2O <=> dUMP + Diphosphate (R02100, EC 3.6.1.23). Catalysed by dUTP diphosphatase: F6J84_08200.
Step 4: dUMP => dTMP. dUMP + 5,10-Methylenetetrahydrofolate <=> Dihydrofolate + dTMP (R02101, EC 2.1.1.45). Catalysed by thymidylate synthase: F6J84_10305.
Step 5: dTMP => dTDP. ATP + dTMP <=> ADP + dTDP (R02094, EC 2.7.4.9). Catalysed by dTMP kinase: F6J84_03825.
Step 6: dTDP <=> dTTP. ATP + dTDP <=> ADP + dTTP (R02093, EC 2.7.4.6). Catalysed by nucleoside-diphosphate kinase: F6J84_08885.

## Reaction sequence 2
Step 1: UMP <=> UDP. ATP + UMP <=> ADP + UDP (R00158, EC 2.7.4.22). Catalysed by uridylate kinase: F6J84_06875.
Step 2: UDP <=> UTP. ATP + UDP <=> ADP + UTP (R00156, EC 2.7.4.6). Catalysed by nucleoside-diphosphate kinase: F6J84_08885.
Step 3: UTP => CTP. ATP + UTP + Ammonia <=> ADP + Orthophosphate + CTP (R00571, EC 6.3.4.2). Catalysed by CTP synthase: F6J84_09890. Alternatively: ATP + UTP + L-Glutamine + H2O <=> ADP + Orthophosphate + CTP + L-Glutamate (R00573, EC 6.3.4.2). Catalysed by CTP synthase: F6J84_09890.
Step 4: CTP <=> CDP. ATP + CDP <=> ADP + CTP (R00570, EC 2.7.4.6). Catalysed by nucleoside-diphosphate kinase: F6J84_08885.

## Reaction sequence 3
Step 1: ADP => dADP. dADP + Thioredoxin disulfide + H2O <=> Thioredoxin + ADP (R02017, EC 1.17.4.1). Catalysed by ribonucleoside-diphosphate reductase alpha chain: nrdE; ribonucleoside-diphosphate reductase beta chain: nrdF.
Step 2: dADP => dATP. ATP + dADP <=> ADP + dATP (R01137, EC 2.7.4.6). Catalysed by nucleoside-diphosphate kinase: F6J84_08885.
Step 3: New starting compound: GDP => dGDP. dGDP + Thioredoxin disulfide + H2O <=> GDP + Thioredoxin (R02019, EC 1.17.4.1). Catalysed by ribonucleoside-diphosphate reductase alpha chain: nrdE; ribonucleoside-diphosphate reductase beta chain: nrdF.
Step 4: dGDP => dGTP. ATP + dGDP <=> ADP + dGTP (R01857, EC 2.7.4.6). Catalysed by nucleoside-diphosphate kinase: F6J84_08885.
Step 5: New starting compound: CDP => dCDP. dCDP + Thioredoxin disulfide + H2O <=> Thioredoxin + CDP (R02024, EC 1.17.4.1). Catalysed by ribonucleoside-diphosphate reductase alpha chain: nrdE; ribonucleoside-diphosphate reductase beta chain: nrdF.
Step 6: dCDP <=> dCTP. ATP + dCDP <=> ADP + dCTP (R02326, EC 2.7.4.6). Catalysed by nucleoside-diphosphate kinase: F6J84_08885.
Step 7: New starting compound: UDP => dUDP. Reaction R02018 (nrdE, nrdF), as in step 1 of reaction sequence 1.
Step 8: dUDP <=> dUTP. Reaction R02331 (F6J84_08885), as in step 2 of reaction sequence 1.

## Reaction sequence 4
Step 1: L-Glutamine => Carbamoyl phosphate. 2 ATP + L-Glutamine + HCO3- + H2O <=> 2 ADP + Orthophosphate + L-Glutamate + Carbamoyl phosphate (R00575, EC 6.3.5.5). Catalysed by carbamoyl-phosphate synthase large subunit: carB (F6J84_07845); carbamoyl-phosphate synthase small subunit: carA (F6J84_07850).
Step 2: Carbamoyl phosphate => N-Carbamoyl-L-aspartate. Carbamoyl phosphate + L-Aspartate <=> Orthophosphate + N-Carbamoyl-L-aspartate (R01397, EC 2.1.3.2). Catalysed by aspartate carbamoyltransferase catalytic subunit: F6J84_07865.
Step 3: N-Carbamoyl-L-aspartate <=> (S)-Dihydroorotate. (S)-Dihydroorotate + H2O <=> N-Carbamoyl-L-aspartate (R01993, EC 3.5.2.3). Catalysed by dihydroorotase: F6J84_07860.
Step 4: (S)-Dihydroorotate <=> Orotate. (S)-Dihydroorotate + Quinone <=> Orotate + Hydroquinone (R01868, EC 1.3.5.2). Catalysed by dihydroorotate dehydrogenase: F6J84_09360.
Step 5: Orotate + 5-Phospho-alpha-D-ribose 1-diphosphate <=> Orotidine 5'-phosphate. Orotidine 5'-phosphate + Diphosphate <=> Orotate + 5-Phospho-alpha-D-ribose 1-diphosphate (R01870, EC 2.4.2.10). Catalysed by orotate phosphoribosyltransferase: F6J84_14455.
Step 6: Orotidine 5'-phosphate => UMP. Orotidine 5'-phosphate <=> UMP + CO2 (R00965, EC 4.1.1.23). Catalysed by orotidine-5'-phosphate decarboxylase: pyrF (F6J84_07840).

## Reaction sequence 5 (genes listed for only part of it)
Step 1: Uracil <=> 5,6-Dihydrouracil. Reaction R00978 or R00977. No gene is listed for this step.
Step 2: 5,6-Dihydrouracil <=> 3-Ureidopropionate. 5,6-Dihydrouracil + H2O <=> 3-Ureidopropionate (R02269, EC 3.5.2.2). Catalysed by dihydropyrimidinase: hydA (F6J84_01955).
Step 3: 3-Ureidopropionate => beta-Alanine. 3-Ureidopropionate + H2O <=> beta-Alanine + CO2 + Ammonia (R00905, EC 3.5.1.6). Catalysed by beta-ureidopropionase: F6J84_01960; beta-ureidopropionase / N-carbamoyl-L-amino-acid hydrolase: F6J84_03610.
Step 4: New starting compound: Thymine <=> (R)-5,6-Dihydrothymine. Reaction R01415 or R11026. No gene is listed for this step.
Step 5: (R)-5,6-Dihydrothymine <=> (R)-3-Ureidoisobutyrate. (R)-5,6-Dihydrothymine + H2O <=> (R)-3-Ureidoisobutyrate (R03055, EC 3.5.2.2). Catalysed by dihydropyrimidinase: hydA.
Step 6: (R)-3-Ureidoisobutyrate => (R)-3-Amino-2-methylpropanoate. (R)-3-Ureidoisobutyrate + H2O <=> (R)-3-Amino-2-methylpropanoate + CO2 + Ammonia (R04666, EC 3.5.1.6). Catalysed by beta-ureidopropionase: F6J84_01960; beta-ureidopropionase / N-carbamoyl-L-amino-acid hydrolase: F6J84_03610.

## Further reactions
- Uracil => UMP. UMP + Diphosphate <=> Uracil + 5-Phospho-alpha-D-ribose 1-diphosphate (R00966, EC 2.4.2.9). Catalysed by uracil phosphoribosyltransferase: F6J84_02705; pyrimidine operon attenuation protein / uracil phosphoribosyltransferase: pyrR (F6J84_07870).
- UMP => Uridine. UMP + H2O <=> Uridine + Orthophosphate (R00963, EC 3.1.3.5). Catalysed by 5'-nucleotidase: F6J84_03395; 5'-nucleotidase: F6J84_14445.
- dUMP => dUDP. ATP + dUMP <=> ADP + dUDP (R02098, EC 2.7.4.9). Catalysed by dTMP kinase: F6J84_03825.
- dUMP => Deoxyuridine. dUMP + H2O <=> Deoxyuridine + Orthophosphate (R02102, EC 3.1.3.5). Catalysed by 5'-nucleotidase: F6J84_03395; 5'-nucleotidase: F6J84_14445.
- Deoxyuridine => dUMP. ATP + Deoxyuridine <=> ADP + dUMP (R02099, EC 2.7.1.21). Catalysed by thymidine kinase: F6J84_03750.
- Deoxyuridine <=> Uracil. Deoxyuridine + Orthophosphate <=> Uracil + 2-Deoxy-D-ribose 1-phosphate (R02484, EC 2.4.2.4). Catalysed by thymidine phosphorylase: F6J84_11550.
- dTMP => Thymidine. dTMP + H2O <=> Thymidine + Orthophosphate (R01569, EC 3.1.3.5). Catalysed by 5'-nucleotidase: F6J84_03395; 5'-nucleotidase: F6J84_14445.
- Thymidine => dTMP. ATP + Thymidine <=> ADP + dTMP (R01567, EC 2.7.1.21). Catalysed by thymidine kinase: F6J84_03750.
- Thymidine <=> Thymine + 2-Deoxy-D-ribose 1-phosphate. Thymidine + Orthophosphate <=> Thymine + 2-Deoxy-D-ribose 1-phosphate (R01570, EC 2.4.2.4). Catalysed by thymidine phosphorylase: F6J84_11550.
- dTTP => dTMP. dTTP + H2O <=> dTMP + Diphosphate (R11323, EC 3.6.1.-). Catalysed by nucleoside triphosphate pyrophosphatase: F6J84_11480.
- UTP => UMP. UTP + H2O <=> UMP + Diphosphate (R00662, EC 3.6.1.-). Catalysed by nucleoside triphosphate pyrophosphatase: F6J84_11480.
- CTP => CMP. CTP + H2O <=> CMP + Diphosphate (R00515, EC 3.6.1.-). Catalysed by nucleoside triphosphate pyrophosphatase: F6J84_11480.
- CMP => Cytidine. CMP + H2O <=> Cytidine + Orthophosphate (R00511, EC 3.1.3.5). Catalysed by 5'-nucleotidase: F6J84_03395; 5'-nucleotidase: F6J84_14445.
- CMP <=> CDP. ATP + CMP <=> ADP + CDP (R00512, EC 2.7.4.25). Catalysed by CMP/dCMP kinase: cmk (F6J84_09850).
- dCMP => Deoxycytidine. dCMP + H2O <=> Deoxycytidine + Orthophosphate (R01664, EC 3.1.3.5). Catalysed by 5'-nucleotidase: F6J84_03395; 5'-nucleotidase: F6J84_14445.
- dCMP <=> dCDP. ATP + dCMP <=> ADP + dCDP (R01665, EC 2.7.4.25). Catalysed by CMP/dCMP kinase: cmk.
- 2'-Deoxy-5-hydroxymethylcytidine-5'-diphosphate => 2'-Deoxy-5-hydroxymethylcytidine-5'-triphosphate. 2'-Deoxy-5-hydroxymethylcytidine-5'-diphosphate + ATP <=> 2'-Deoxy-5-hydroxymethylcytidine-5'-triphosphate + ADP (R00139, EC 2.7.4.6). Catalysed by nucleoside-diphosphate kinase: F6J84_08885.
- Deoxycytidine => Deoxyuridine. Deoxycytidine + H2O <=> Deoxyuridine + Ammonia (R02485, EC 3.5.4.5). Catalysed by cytidine deaminase: F6J84_11555.
- dCTP => dUTP. dCTP + H2O <=> dUTP + Ammonia (R02325, EC 3.5.4.13). Catalysed by dCTP deaminase: F6J84_14730.
- Cytidine => Uridine. Cytidine + H2O <=> Uridine + Ammonia (R01878, EC 3.5.4.5). Catalysed by cytidine deaminase: F6J84_11555.

This pathway is Pyrimidine metabolism - Microbacterium caowuchunii.
KEGG pathway mcaw00240
Class: Metabolism > Nucleotide metabolism

## Modules complete in this genome
- Pyrimidine ribonucleotide biosynthesis, UMP => UDP/UTP,CDP/CTP (M00052)
- Deoxyribonucleotide biosynthesis, ADP/GDP/CDP/UDP => dATP/dGTP/dCTP/dUTP (M00053)
- Pyrimidine deoxyribonucleotide biosynthesis, UDP => dTTP (M00938)
